Protoporphyrin-IX biosynthesis in Rhizobium giardinii

Class: Porphyrin-containing compound metabolism. Proteins placed by automatic annotation (unreviewed entries).

Sub-pathway: 5-aminolevulinate from glycine
Step 1 of 1: 5-aminolevulinate synthase (EC 2.3.1.37). Genes: GGD55_003060 (A0A7W8UBQ3), GGD55_003234 (A0A7W8XAC2)
  succinyl-CoA + glycine + H(+) = 5-aminolevulinate + CO2 + CoA [RHEA:12921]

Sub-pathway: coproporphyrinogen-III from 5-aminolevulinate
Step 1 of 4: porphobilinogen synthase (EC 4.2.1.24). Genes: GGD55_005148 (A0A7W8UFQ8)
  2 5-aminolevulinate = porphobilinogen + 2 H2O + H(+) [RHEA:24064]
Step 2 of 4: hydroxymethylbilane synthase (EC 2.5.1.61). Genes: hemC (GGD55_003316, A0A7W8UBZ7)
  4 porphobilinogen + H2O = hydroxymethylbilane + 4 NH4(+) [RHEA:13185]
Step 3 of 4: uroporphyrinogen-III synthase (EC 4.2.1.75). Genes: GGD55_003317 (A0A7W8UC17)
  hydroxymethylbilane = uroporphyrinogen III + H2O [RHEA:18965]
Step 4 of 4: uroporphyrinogen decarboxylase (EC 4.1.1.37). Genes: hemE (GGD55_005943, A0A7W8XBX1)
  uroporphyrinogen III + 4 H(+) = coproporphyrinogen III + 4 CO2 [RHEA:19865]

Sub-pathway: protoporphyrinogen-IX from coproporphyrinogen-III (AdoMet route)
Step 1 of 1: coproporphyrinogen dehydrogenase (EC 1.3.98.3). Genes: GGD55_002745 (A0A7W8UAX4)
  coproporphyrinogen III + 2 S-adenosyl-L-methionine = protoporphyrinogen IX + 2 5'-deoxyadenosine + 2 L-methionine + 2 CO2 [RHEA:15425]

Sub-pathway: protoporphyrinogen-IX from coproporphyrinogen-III (O2 route)
Step 1 of 1: coproporphyrinogen oxidase (EC 1.3.3.3). Genes: hemF (GGD55_001456, A0A7W8U8Q0)
  coproporphyrinogen III + O2 + 2 H(+) = protoporphyrinogen IX + 2 CO2 + 2 H2O [RHEA:18257]

Sub-pathway: protoporphyrin-IX from protoporphyrinogen-IX
Step 1 of 1. Genes: GGD55_005942 (A0A7W8XAB0)
  protoporphyrinogen IX + 3 A = protoporphyrin IX + 3 AH2 [RHEA:62000]
